RILPL1
Organism: Homo sapiens
Evidence: text mining, prediction, high-throughput screens or automatic expansion of pathway diagrams; not curated as such by hand
Identifier: Q5EBL4
Protein name: RILP-like protein 1

Text-mined or predicted regulation:
Transcription factors without a cited paper, each regulates transcription of RILPL1: CEBPA, CTCF, E2F1, EGR1, ESR1, FOS, FOXA1, GATA2, HNF4A, MITF, TFAP2C [PAZAR, DoRothEA confidence D]; SNAPC4 [ReMap, DoRothEA confidence D]